Glutamate metabolism in Yersinia bercovieri ATCC 43970
Subsystem of AGORA2 Yersinia bercovieri ATCC 43970, a genome-scale metabolic model of Yersinia bercovieri ATCC 43970, version 2.01. It holds 10 reactions and 15 genes.

1. glutamate racemase, EC 5.1.1.3
   D-Glutamate <-> L-glutamate  (cytosol)
   Genes: 349968.5.3363.peg

2. L-Alanine Transaminase, EC 2.6.1.2
   2-Oxoglutarate + L-alanine <-> L-glutamate + Pyruvate  (cytosol)
   Genes: 349968.5.2585.peg

3. Glutamine Synthetase, EC 6.3.1.2
   ATP + L-glutamate + Ammonium -> ADP + L-glutamine + H+ + phosphate  (cytosol)
   Genes: 349968.5.3229_18.peg

4. glutaminase, EC 1.4.1.13, 1.4.7.1, 3.5.1.2, 3.5.1.38, 4.3.3.6, 6.3.4.2, 6.3.5.2, 6.3.5.4, 6.3.5.5
   L-glutamine + H2O -> L-glutamate + Ammonium  (cytosol)
   Genes: 349968.5.1363.peg or 349968.5.2745.peg or 349968.5.3826.peg

5. Glutamate Decarboxylase, EC 4.1.1.15
   L-glutamate + H+ -> 4-Aminobutanoate + CO2  (cytosol)
   Genes: g.1013.peg.2851

6. L-Glutamate:NADP+ oxidoreductase (transaminating), EC 1.4.1.13
   2 L-glutamate + NADP+ <-> 2-Oxoglutarate + L-glutamine + H+ + NADPH  (cytosol)
   Genes: (g.1013.peg.1008 or g.1013.peg.1036) and g.1013.peg.1692

7. glutamate synthase (NADH2), EC 1.4.1.13
   2-Oxoglutarate + L-glutamine + H+ + NADH -> 2 L-glutamate + NAD+  (cytosol)
   Genes: 349968.5.2693_2.peg or 349968.5.2694_1.peg

8. glutamate synthase (NADPH), EC 1.4.1.13
   2-Oxoglutarate + L-glutamine + H+ + NADPH -> 2 L-glutamate + NADP+  (cytosol)
   Genes: 349968.3.peg.2439 or 349968.3.peg.2440

9. 1-pyrroline-5-carboxylate dehydrogenase, EC 1.5.1.12
   1-Pyrroline-5-carboxylate + 2 H2O + NAD+ -> L-glutamate + H+ + NADH  (cytosol)
   Genes: g.1013.peg.1576

10. 1-pyrroline-5-carboxylate dehydrogenase, EC 1.5.1.12
   L-Glutamate 5-semialdehyde + H2O + NAD+ -> L-glutamate + 2 H+ + NADH  (cytosol)
   Genes: g.1013.peg.1576

Genes: 349968.5.2585.peg, 349968.5.3229_18.peg, g.1013.peg.2851, 349968.5.1363.peg, 349968.5.2745.peg, 349968.5.3826.peg, g.1013.peg.1008, g.1013.peg.1036, g.1013.peg.1692, 349968.5.3363.peg, 349968.5.2693_2.peg, 349968.5.2694_1.peg, 349968.3.peg.2439, 349968.3.peg.2440, g.1013.peg.1576